Organism: Natrarchaeobaculum aegyptiacum. Proteins placed by automatic annotation (unreviewed entries).

Sub-pathway: (S)-dihydroorotate from bicarbonate
Step 1 of 3: carbamoyl-phosphate synthase (glutamine-hydrolyzing) (EC 6.3.5.5); glutaminase (EC 3.5.1.2). Genes: carA (B1756_05185, A0A2Z2HQ99)
  hydrogencarbonate + L-glutamine + 2 ATP + H2O = carbamoyl phosphate + L-glutamate + 2 ADP + phosphate + 2 H(+) [RHEA:18633]
  L-glutamine + H2O = L-glutamate + NH4(+) [RHEA:15889]
Step 1 of 3: carbamoyl-phosphate synthase (glutamine-hydrolyzing) (EC 6.3.5.5); carbamoyl-phosphate synthase (ammonia) (EC 6.3.4.16). Genes: carB (B1756_14720, A0A2Z2HVP2)
  hydrogencarbonate + L-glutamine + 2 ATP + H2O = carbamoyl phosphate + L-glutamate + 2 ADP + phosphate + 2 H(+) [RHEA:18633]
  hydrogencarbonate + NH4(+) + 2 ATP = carbamoyl phosphate + 2 ADP + phosphate + 2 H(+) [RHEA:18029]
Step 2 of 3: aspartate carbamoyltransferase (EC 2.1.3.2). Genes: pyrB (B1756_17755, A0A2Z2HVY3)
  carbamoyl phosphate + L-aspartate = N-carbamoyl-L-aspartate + phosphate + H(+) [RHEA:20013]
Step 3 of 3: dihydroorotase (EC 3.5.2.3). Genes: pyrC (B1756_10985, A0A2Z2HVI7)
  (S)-dihydroorotate + H2O = N-carbamoyl-L-aspartate + H(+) [RHEA:24296]

Sub-pathway: orotate from (S)-dihydroorotate (quinone route)
Step 1 of 1: dihydroorotate dehydrogenase (quinone) (EC 1.3.5.2). Genes: pyrD (B1756_11085, A0A2Z2HYM9)
  (S)-dihydroorotate + a quinone = orotate + a quinol [RHEA:30187]

Sub-pathway: UMP from orotate
Step 1 of 2: orotate phosphoribosyltransferase (EC 2.4.2.10). Genes: pyrE (B1756_16345, A0A2Z2HVA9)
  orotidine 5'-phosphate + diphosphate = orotate + 5-phospho-alpha-D-ribose 1-diphosphate [RHEA:10380]
Step 2 of 2: orotidine-5'-phosphate decarboxylase (EC 4.1.1.23). Genes: pyrF (B1756_02470, A0A2Z2HWK8)
  orotidine 5'-phosphate + H(+) = UMP + CO2 [RHEA:11596]

Pathway: UMP biosynthesis via de novo pathway (pyrimidine metabolism) in Natrarchaeobaculum aegyptiacum.
